Glycine and Serine Metabolism in Paenibacillus mucilaginosus 3016
Subsystem of EMBL GEMs Paenibacillus mucilaginosus 3016, a genome-scale metabolic model of Paenibacillus mucilaginosus 3016. It holds 8 reactions and 12 genes.
The model file names no subsystems; reactions are grouped by the subsystem or pathway that their identifiers have in BiGG, VMH, KEGG or MetaCyc, so a group may be only a fragment of its pathway.

1. Alanine glyoxylate aminotransferase  irreversible (AGTi), EC 2.6.1.44
   L-Alanine + Glyoxylate <=> Glycine + Pyruvate  (cytosol)
   Genes: WP_014368519.1

2. Glycine hydroxymethyltransferase, reversible (GHMT2r), EC 2.1.2.1
   L-Serine + 5,6,7,8-Tetrahydrofolate <=> Glycine + H2O + 5,10-Methylenetetrahydrofolate  (cytosol)
   Genes: WP_014368080.1

3. D-serine dehydrogenase (DSERDHr)
   NADP+ + D-Serine <=> 2-Aminomalonate semialdehyde + H+ + NADPH  (cytosol)
   Genes: WP_013915093.1 or WP_014369455.1 or WP_014369853.1

4. L-serine dehydrogenase (LSERDHr), EC 1.1.1.276
   NADP+ + L-Serine <=> 2-Aminomalonate semialdehyde + H+ + NADPH  (cytosol)
   Genes: WP_013915093.1 or WP_014369455.1 or WP_014369853.1 or WP_014372032.1

5. Glycerate kinase (GLYCK2), EC 2.7.1.31
   ATP + (R)-Glycerate => D-Glycerate 2-phosphate + ADP + H+  (cytosol)
   Genes: WP_014370870.1

6. Phosphoglycerate dehydrogenase (PGCD), EC 1.1.1.95
   3-Phospho-D-glycerate + NAD+ => 3-Phosphohydroxypyruvate + H+ + NADH  (cytosol)
   Genes: WP_013919869.1 or WP_014370024.1

7. Phosphoserine transaminase (PSERT), EC 2.6.1.52
   3-Phosphohydroxypyruvate + L-Glutamate => 2-Oxoglutarate + O-Phospho-L-serine  (cytosol)
   Genes: WP_014372124.1

8. L-serine deaminase (SERD_L), EC 4.3.1.19
   L-Serine => Ammonium + Pyruvate  (cytosol)
   Genes: WP_013918726.1 and WP_013918727.1

Genes: WP_014368519.1, WP_013915093.1, WP_014369455.1, WP_014369853.1, WP_014368080.1, WP_014370870.1, WP_014372032.1, WP_013919869.1, WP_014370024.1, WP_014372124.1, WP_013918726.1, WP_013918727.1